Metabolic network rhea_SYNE7 of Synechococcus elongatus (strain ATCC 33912 / PCC 7942 / FACHB-805) (Anacystis nidulans R2): one group of reactions.

- phosphoribosylanthranilate isomerase: 1-(2-carboxyphenylamino)-1-deoxy-D-ribulose 5-phosphate <=> N-(5-phospho-beta-D-ribosyl)anthranilate [generic compartment 1]. Genes: Synpcc7942_0408
- 1-(5-phosphoribosyl)-5-[(5-phosphoribosylamino)methylideneamino]imidazole-4-carboxamide isomerase: 1-(5-phospho-beta-D-ribosyl)-5-[(5-phospho-beta-D-ribosylamino)methylideneamino]imidazole-4-carboxamide <=> 5-[(5-phospho-1-deoxy-D-ribulos-1-ylimino)methylamino]-1-(5-phospho-beta-D-ribosyl)imidazole-4-carboxamide [generic compartment 1]. Genes: Synpcc7942_1829
- S-methyl-5-thioribose-1-phosphate isomerase: 5-(methylsulfanyl)-alpha-D-ribose 1-phosphate <=> 5-(methylsulfanyl)-D-ribulose 1-phosphate [generic compartment 1]. Genes: Synpcc7942_1992
- glucose-6-phosphate isomerase: alpha-D-glucose 6-phosphate <=> beta-D-fructose 6-phosphate [generic compartment 1]. Genes: Synpcc7942_2029

Group: Isomerases: intramolecular oxidoreductases (EC 5.3)
